Organism: Phaseolus vulgaris
Source: PlantRegMap
Method: promoter scan with the factor's binding motif, no further support

Genes with the motif in their promoter (172):
Phvul.001G013100, Phvul.001G044900, Phvul.001G104300, Phvul.001G140600, Phvul.001G171700, Phvul.001G173200, Phvul.001G190100, Phvul.001G201900, Phvul.001G204900, Phvul.001G252300, Phvul.002G005200, Phvul.002G017000, Phvul.002G018300, Phvul.002G042500, Phvul.002G074200, Phvul.002G086500, Phvul.002G091300, Phvul.002G133400, Phvul.002G145900, Phvul.002G164800, Phvul.002G169800, Phvul.002G200000, Phvul.002G200800, Phvul.002G208900, Phvul.002G225500,
Phvul.002G227400, Phvul.002G228100, Phvul.002G247800, Phvul.002G261400, Phvul.002G262300, Phvul.002G262400, Phvul.002G269800, Phvul.002G326900, Phvul.003G017000, Phvul.003G026300, Phvul.003G042100, Phvul.003G053700, Phvul.003G089700, Phvul.003G104700, Phvul.003G105800, Phvul.003G112000, Phvul.003G113000, Phvul.003G117600, Phvul.003G149300, Phvul.003G159200, Phvul.003G183600, Phvul.003G207700, Phvul.003G233600, Phvul.003G237300, Phvul.003G237500,
Phvul.003G241100, Phvul.003G241700, Phvul.003G245800, Phvul.003G246800, Phvul.003G249100, Phvul.003G250700, Phvul.003G256200, Phvul.003G289300, Phvul.003G292500, Phvul.004G023900, Phvul.004G042300, Phvul.004G052900, Phvul.004G084900, Phvul.004G164000, Phvul.004G176000, Phvul.005G029500, Phvul.005G035600, Phvul.005G038600, Phvul.005G059200, Phvul.005G087600, Phvul.005G117500, Phvul.005G127000, Phvul.005G182200, Phvul.006G005100, Phvul.006G012800,
Phvul.006G019300, Phvul.006G055700, Phvul.006G061500, Phvul.006G075500, Phvul.006G102300, Phvul.006G105700, Phvul.006G105900, Phvul.006G108100, Phvul.006G109300, Phvul.006G119400, Phvul.006G187300, Phvul.007G008100, Phvul.007G018300, Phvul.007G030900, Phvul.007G050000, Phvul.007G060600, Phvul.007G071100, Phvul.007G076900, Phvul.007G123900, Phvul.007G143700, Phvul.007G163800, Phvul.007G233800, Phvul.007G264300, Phvul.008G007900, Phvul.008G016900,
Phvul.008G029500, Phvul.008G034900, Phvul.008G062200, Phvul.008G068700, Phvul.008G071700, Phvul.008G098400, Phvul.008G102100, Phvul.008G126800, Phvul.008G136300, Phvul.008G139700, Phvul.008G147000, Phvul.008G153200, Phvul.008G154400, Phvul.008G155800, Phvul.008G162400, Phvul.008G166700, Phvul.008G177000, Phvul.008G261200, Phvul.008G269900, Phvul.008G273600, Phvul.009G025000, Phvul.009G035300, Phvul.009G036900, Phvul.009G040000, Phvul.009G045300,
Phvul.009G057900, Phvul.009G061400, Phvul.009G104600, Phvul.009G104700, Phvul.009G123000, Phvul.009G151800, Phvul.009G157300, Phvul.009G168400, Phvul.009G176100, Phvul.009G180000, Phvul.009G189800, Phvul.009G225500, Phvul.009G227400, Phvul.009G234300, Phvul.009G251400, Phvul.010G012400, Phvul.010G022000, Phvul.010G057000, Phvul.010G062900, Phvul.010G075600, Phvul.010G076600, Phvul.010G086900, Phvul.010G113000, Phvul.010G134300, Phvul.010G140900,
Phvul.010G141200, Phvul.010G143600, Phvul.010G146900, Phvul.010G163200, Phvul.010G163400, Phvul.011G013900, Phvul.011G017400, Phvul.011G025900, Phvul.011G027200, Phvul.011G046900, Phvul.011G056800, Phvul.011G061400, Phvul.011G070000, Phvul.011G117400, Phvul.011G120600, Phvul.011G121100, Phvul.011G129400, Phvul.011G132900, Phvul.011G140000, Phvul.011G143400, Phvul.011G170800, Phvul.011G171400

Regulon: Phvul.007G033200 targets
